Organism: Natrarchaeobius chitinivorans. Proteins placed by automatic annotation (unreviewed entries).

Sub-pathway: sirohydrochlorin from precorrin-2
Step 1 of 1: precorrin-2 dehydrogenase (EC 1.3.1.76). Genes: EA473_16910 (A0A3N6LR70)
  precorrin-2 + NAD(+) = sirohydrochlorin + NADH + 2 H(+) [RHEA:15613]

Pathway: siroheme biosynthesis (porphyrin-containing compound metabolism) in Natrarchaeobius chitinivorans.
